Methane metabolism - Hyperoodon ampullatus (northern bottlenose whale)
KEGG pathway hamp00680
Organism: Hyperoodon ampullatus (northern bottlenose whale)
Genes are placed on KEGG's reference pathway by orthology. The organism may not use every step.
Only part of this genome's gene assignments is listed here.
Class: Metabolism > Energy metabolism

Serine biosynthesis, glycerate-3P => serine (module M00020, partly present)
(1) 3-Phospho-D-glycerate => 3-Phosphonooxypyruvate. 3-Phospho-D-glycerate + NAD+ <=> 3-Phosphonooxypyruvate + NADH + H+ (R01513, EC 1.1.1.95). Catalysed by D-3-phosphoglycerate dehydrogenase / 2-oxoglutarate reductase: PHGDH (307048264).
(2) 3-Phosphonooxypyruvate => O-Phospho-L-serine. Reaction R04173.
(3) O-Phospho-L-serine => L-Serine. O-Phospho-L-serine + H2O <=> L-Serine + Orthophosphate (R00582, EC 3.1.3.3). Catalysed by phosphoserine phosphatase: PSPH (307062795).

Further reactions
L-Serine => Hydroxypyruvate. L-Serine + Glyoxylate <=> Hydroxypyruvate + Glycine (R00588, EC 2.6.1.45). Catalysed by alanine-glyoxylate transaminase / serine-glyoxylate transaminase / serine-pyruvate transaminase: AGXT (307057278).
Acetate <=> Acetyl-CoA. ATP + Acetate + CoA <=> AMP + Diphosphate + Acetyl-CoA (R00235, EC 6.2.1.1). Catalysed by acetyl-CoA synthetase: ACSS1 (307062847), ACSS2 (307063788).
Glycerone => Glycerone phosphate. ATP + Glycerone <=> ADP + Glycerone phosphate (R01011, EC 2.7.1.29). Catalysed by triose/dihydroxyacetone kinase / FAD-AMP lyase (cyclizing): TKFC (307055760).
Glycerone phosphate <=> D-Fructose 1,6-bisphosphate. D-Fructose 1,6-bisphosphate <=> Glycerone phosphate + D-Glyceraldehyde 3-phosphate (R01068, EC 4.1.2.13). Catalysed by fructose-bisphosphate aldolase, class I: ALDOB (307054717), ALDOA (307063401), ALDOC (307067320).
D-Fructose 6-phosphate => D-Fructose 1,6-bisphosphate. ATP + D-Fructose 6-phosphate <=> ADP + D-Fructose 1,6-bisphosphate (R00756, EC 2.7.1.11). Catalysed by 6-phosphofructokinase 1: PFKP (307050005), PFKL (307053362), PFKM (307060534).
2-Phospho-D-glycerate <=> 3-Phospho-D-glycerate (R01518, EC 5.4.2.11). Catalysed by 2,3-bisphosphoglycerate-dependent phosphoglycerate mutase: PGAM1 (307056520), PGAM2 (307058092).
